MapMan bin: Protein biosynthesis > organelle machinery > mitochondrial ribosome > small ribosomal subunit proteome > component mtRPS4
Species: Schrenkiella parvula
Database: MapMan bin assignment (PLAZA 5.0)
Identifier: 17.7.1.2.3
Parent bin: Protein biosynthesis > organelle machinery > mitochondrial ribosome > small ribosomal subunit proteome

Genes assigned to this bin (1):
- Sp3g25550
